Energy Metabolism in Streptomyces flavovariabilis NRRL B 16367
Subsystem of EMBL GEMs Streptomyces flavovariabilis NRRL B 16367, a genome-scale metabolic model of Streptomyces flavovariabilis NRRL B 16367. It holds 5 reactions and 6 genes.
The model file names no subsystems; reactions are grouped by the subsystem or pathway that their identifiers have in BiGG, VMH, KEGG or MetaCyc, so a group may be only a fragment of its pathway.

1. Menaquinone:FAD oxidoreductase (FADMQOR)
   FADH2 + Menaquinone 8 => FAD + Menaquinol 8  (cytosol)
   Genes: WP_031139247.1 and WP_031142460.1 and WP_031143041.1

2. Hydrogenase (menaquinone8: 2 protons) (HYD2)
   2 H+ [cytosol] + H2 [cytosol] + Menaquinone 8 [cytosol] => Menaquinol 8 [cytosol] + 2 H+ [extracellular space]
   Genes: WP_031142137.1 and WP_031142140.1

3. NADH dehydrogenase (NADHDH)
   3 H+ [cytosol] + NADH [cytosol] + Ubiquinone [cytosol] => NAD+ [cytosol] + 2 H+ [extracellular space] + Ubiquinol [cytosol]
   Genes: WP_031136325.1

4. Ferredoxin NADPH linked hydrogenase (HYDFDN2r)
   2 H2 + NADP+ + Ferredoxin (oxidized form 4:2) <=> 3 H+ + NADPH + Ferredoxin (reduced form 4:2)  (cytosol)

5. NAD:FAD oxidoreductase (NADFADOR)
   FADH2 + 2 NAD+ + Ferredoxin (reduced form 4:2) <=> FAD + 2 NADH + Ferredoxin (oxidized form 4:2)  (cytosol)
   Genes: WP_031139247.1 and WP_031143041.1

Genes: WP_031139247.1, WP_031142460.1, WP_031143041.1, WP_031142137.1, WP_031142140.1, WP_031136325.1